Organism: Roseateles oligotrophus. Proteins placed by automatic annotation (unreviewed entries).

Sub-pathway: glutathione from L-cysteine and L-glutamate
Step 1 of 2: glutamate--cysteine ligase (EC 6.3.2.2). Genes: gshA (HNP55_001019, A0A840L209)
  L-cysteine + L-glutamate + ATP = gamma-L-glutamyl-L-cysteine + ADP + phosphate + H(+) [RHEA:13285]
Step 2 of 2: glutathione synthase (EC 6.3.2.3). Genes: gshB (HNP55_001666, A0A840LCU8)
  gamma-L-glutamyl-L-cysteine + glycine + ATP = glutathione + ADP + phosphate + H(+) [RHEA:13557]

Pathway: glutathione biosynthesis (sulfur metabolism) in Roseateles oligotrophus.
